traumatin and (Z)-3-hexen-1-yl acetate biosynthesis

Organism: Zea mays CML103
Source: MaizeGDB_E2P2_CML103 E2P2 pathway table (computationally predicted pathway/genome database)

Steps:
1. dioxygen + α-linolenate => 13(S)-HPOTE (EC 1.13.11.12; RXN-1321)
   enzyme: linoleate 13S-lipoxygenase, encoded by Zm00021ab006360, Zm00021ab035290, Zm00021ab081890, Zm00021ab208990, Zm00021ab239480, Zm00021ab431510
2. 13(S)-HPOTE => (9Z)-12-oxo-dodec-9-enoate + (Z)-3-hexanal (EC 4.2.1.M19, 4.2.1.M17; RXN-1345)
   no enzyme is linked to this step in the database
3. (Z)-3-hexanal => (E)-2-hexenal (RXN-1346; spontaneous)
4. (E)-2-hexenal + NADPH + H+ => (E)-2-hexenol + NADP+ (EC 1.1.1.2; RXN-12299)
   no enzyme is linked to this step in the database
5. (Z)-3-hexanal + NADH + H+ => (Z)-hex-3-en-ol + NAD+ (RXN-1347)
   no enzyme is linked to this step in the database
   follows step 2
6. acetyl-CoA + (Z)-hex-3-en-ol => (3Z)-hex-3-en-1-yl acetate + coenzyme A (EC 2.3.1.195; RXN-11852)
   no enzyme is linked to this step in the database
7. linoleate + dioxygen => (13S)-HPODE (EC 1.13.11.12; LIPOXYGENASE-RXN)
   enzyme: linoleate 13S-lipoxygenase, encoded by Zm00021ab006360, Zm00021ab035290, Zm00021ab081890, Zm00021ab208990, Zm00021ab239480, Zm00021ab431510
8. (13S)-HPODE => (9Z)-12-oxo-dodec-9-enoate + 1-hexanal (EC 4.2.1.M19, 4.2.1.M17; HYDROHEX-RXN)
   no enzyme is linked to this step in the database
9. (9Z)-12-oxo-dodec-9-enoate => traumatin (RXN-1349)
   no enzyme is linked to this step in the database
   follows step 2

Genes (6): Zm00021ab006360, Zm00021ab035290, Zm00021ab081890, Zm00021ab208990, Zm00021ab239480, Zm00021ab431510

Identifier: PWY-5410
Synonyms: 13-lipoxygenase and 13-hydroperoxide lyase pathway; 13-LOX and 13-HPL pathway
Pathway class: Fatty Acid Derivative Biosynthesis
Evidence in the reference record: experimental
References: PMID 1221977, 11828481, 7567995, 9701595

Summary (from the reference record of this pathway):
Lipoxygenases (LOX) are ubiquitous enzymes in eukaryotes. Depending on the positional specificities, they are further classified as 9-LOX and 13-LOX, converting poly unsaturated fatty acids to 9-hydroperoxides and 13-hydroperoxides, respectively. In plants, most reported LOXs are 13-LOXs, which is important in the biosynthesis of the plant hormone jasmonic acid (jasmonic acid biosynthesis). The hydroperoxide intermediates can be converted to aldehydes and oxoacids by hydroperoxide lyases (HPL). HPLs are divided into two groups, 9-HPL and 13-HPL, depending on their substrate preferences, either being 9-hydroperoxides, or 13-hydroperoxides. 13-HPL activity has been detected in many plants. It leads to the biosynthesis of the regulatory molecule traumatin (12-oxo-trans-10-dodecenoate). In addition, the aldehydes and alcohols produced by 13-HPL give the flavors and tastes to plants, such as the cucumber odor.
